EMBL GEMs Krasilnikoviella flava DSM 21481: Reactions with no subsystem
Organism: Krasilnikoviella flava DSM 21481
17 reactions and 12 genes.

reaction | equation | compartment | EC | gene rule | PMID
ASR2: Arsenate reductase (thioredoxin) | Arsenate + Reduced thioredoxin → Arsenite + H2O + Oxidized thioredoxin | cytosol | 1.20.4.4 | WP_079573922.1 | -
ECOAH5_2: 3 hydroxyacyl CoA dehydratase  3 hydroxydodecanoyl CoA | (S)-3-Hydroxydodecanoyl-CoA ⇌ H2O + Trans Dodec 2 enoyl CoA | cytosol | - | WP_079575133.1 | -
FLDO: NAD(P)H-flavin oxidoreductase | Reduced FMN + NADP+ → FMN + H+ + NADPH | cytosol | 1.5.1.39 | WP_079571414.1 | -
KARA1i: Acetohydroxy acid isomeroreductase | (S)-2-Acetolactate + H+ + NADPH → (R)-2,3-Dihydroxy-3-methylbutanoate + NADP+ | cytosol | 1.1.1.86 | WP_079574575.1 | -
KAT2: 3-ketoacyl-CoA thiolase | 3-Oxohexanoyl-CoA + CoA → Acetyl-CoA + Butanoyl-CoA | cytosol | 2.3.1.9 | WP_079575395.1 or WP_079575767.1 | -
KAT3: 3-ketoacyl-CoA thiolase | 3-Oxooctanoyl-CoA + CoA → Acetyl-CoA + Hexanoyl-CoA (n-C6:0CoA) | cytosol | 2.3.1.9 | WP_079575395.1 or WP_079575767.1 | -
KAT4: 3-ketoacyl-CoA thiolase | 3-Oxodecanoyl-CoA + CoA → Acetyl-CoA + Octanoyl-CoA (n-C8:0CoA) | cytosol | 2.3.1.9 | WP_079575395.1 or WP_079575767.1 | -
KAT5: 3-ketoacyl-CoA thiolase | 3-Oxododecanoyl-CoA + CoA → Acetyl-CoA + Decanoyl-CoA (n-C10:0CoA) | cytosol | 2.3.1.9 | WP_079575395.1 or WP_079575767.1 | -
KAT6: 3-ketoacyl-CoA thiolase | 3-Oxotetradecanoyl-CoA + CoA → Acetyl-CoA + Dodecanoyl-CoA (n-C12:0CoA) | cytosol | 2.3.1.9 | WP_079575395.1 or WP_079575767.1 | -
KAT7: 3-ketoacyl-CoA thiolase | 3-Oxohexadecanoyl-CoA + CoA → Acetyl-CoA + Tetradecanoyl-CoA (n-C14:0CoA) | cytosol | 2.3.1.9 | WP_079575395.1 or WP_079575767.1 | -
NCTPPRT: Nicotinate phosphoribosyltransferase | Nicotinate D-ribonucleotide + Diphosphate ⇌ H+ + Nicotinate + 5-Phospho-alpha-D-ribose 1-diphosphate | cytosol | - | WP_079576052.1 | -
NOX: NADH oxidase | H+ + NADH + O2 → Hydrogen peroxide + NAD+ | cytosol | 1.6.3.3 | WP_079570196.1 and WP_079574261.1 | -
PGM_1: Phosphoglycerate mutase | 3-Phospho-D-glycerate ⇌ D-Glycerate 2-phosphate | cytosol | 5.4.2.12 | WP_079574751.1 | -
PPGKr | D-Glucose 6-phosphate + H2O → D-Glucose + Phosphate | cytosol | 3.1.3.9 | WP_079574941.1 | -
CYSTGL_1: Cystathionine g lyase | H2O + L Cystathionine → 2-Oxobutanoate + L-Cysteine + Ammonium | cytosol | - | WP_079574017.1 | -
SHSL1_1: O succinylhomoserine lyase  L cysteine | L-Cysteine + O-Succinyl-L-homoserine → H+ + Succinate + L Cystathionine | cytosol | - | - | -
Growth: Biomass reaction | 0.000215957 10-Formyltetrahydrofolate + 0.497466 L-Alanine + 0.000215957 S-Adenosyl-L-methionine + 0.286451 L-Arginine + 0.233442 L-Asparagine + 0.233442 L-Aspartate + 52.4155 ATP + 0.00504062 Calcium + 0.00504062 Chloride + 0.000557809 CoA + 9.68419e-05 Co2+ + 0.129292 CTP + 0.000686609 Cu2+ + 0.0886878 L-Cysteine + 0.0253397 DATP + 0.0261638 DCTP + 0.0261638 DGTP + 0.0253397 DTTP + 0.000215957 FAD + 0.00650293 Fe2+ + 0.00756142 Fe3+ + 0.254849 L-Glutamine + 0.254849 L-Glutamate + 0.59329 Glycine + 0.208303 GTP + 47.0666 H2O + 0.0917461 L-Histidine + 0.281354 L-Isoleucine + 0.189029 Potassium + 0.436303 L-Leucine + 0.332324 L-Lysine + 0.148832 L-Methionine + 0.00840103 Magnesium + 0.000215957 5,10-Methylenetetrahydrofolate + 0.000669178 Mn2+ + 9.68419e-05 Menaquinol 8 + 0.00177318 NAD+ + 0.000432883 NADP+ + 0.179414 L-Phenylalanine + 0.214074 L-Proline + 0.000215957 Pyridoxal 5'-phosphate + 0.000215957 Riboflavin + 0.208977 L-Serine + 0.004201 Sulfate + 0.000215957 5,6,7,8-Tetrahydrofolate + 0.000215957 Thiamine diphosphate + 0.245675 L-Threonine + 0.0550478 L-Tryptophan + 0.133541 L-Tyrosine + 0.0968419 Undecaprenyl-diphospho-N-acetylmuramoyl-(N-acetylglucosamine)-L-ala-D-glu-meso-2,6-diaminopimeloyl-D-ala-D-ala + 0.139553 UTP + 0.409798 L-Valine + 0.000330231 Zinc → 52.2462 ADP + 52.2462 H+ + 52.242 Phosphate + 0.749462 Diphosphate | cytosol | - | - | -